Carbon fixation in photosynthetic organisms in Parasynechococcus marenigrum WH 8102
Subsystem of KBase model GCF_000195975.1, a genome-scale metabolic model of Parasynechococcus marenigrum WH 8102. It holds 5 reactions and 6 genes.
The model file names no subsystems; reactions are grouped by the subsystem or pathway that their identifiers have in BiGG, VMH, KEGG or MetaCyc, so a group may be only a fragment of its pathway.

1. ATP:D-ribulose-5-phosphate 1-phosphotransferase (rxn01111_c0), EC 2.7.1.19
   ATP + D-Ribulose5-phosphate <-> ADP + H+ + D-Ribulose 1,5-bisphosphate  (cytosol)
   Genes: TX72_RS03850
   KEGG R01523

2. 3-phospho-D-glycerate carboxy-lyase (dimerizing; D-ribulose-1,5-bisphosphate-forming) (rxn00018_c0), EC 4.1.1.39
   H2O + CO2 + D-Ribulose 1,5-bisphosphate <-> 2 H+ + 2 3-Phosphoglycerate  (cytosol)
   Genes: TX72_RS08660 or TX72_RS08655
   KEGG R00024

3. Sedoheptulose 1,7-bisphosphate D-glyceraldehyde-3-phosphate-lyase (rxn01334_c0), EC 4.1.2.-, 4.1.2.13
   Sedoheptulose 1,7-bisphosphate <-> Glycerone-phosphate + D-Erythrose4-phosphate  (cytosol)
   Genes: TX72_RS03880
   KEGG R01829

4. D-Fructose 6-phosphate:D-glyceraldehyde-3-phosphate glycolaldehyde transferase (rxn00785_c0), EC 2.2.1.1
   D-fructose-6-phosphate + Glyceraldehyde3-phosphate <-> D-Xylulose5-phosphate + D-Erythrose4-phosphate  (cytosol)
   Genes: TX72_RS00710
   KEGG R01067

5. Sedoheptulose 1,7-bisphosphate 1-phosphohydrolase (rxn01345_c0), EC 3.1.3.11, 3.1.3.37
   H2O + Sedoheptulose 1,7-bisphosphate -> Phosphate + Sedoheptulose7-phosphate  (cytosol)
   Genes: TX72_RS05590
   KEGG R01845

Genes: TX72_RS03850, TX72_RS03880, TX72_RS05590, TX72_RS08660, TX72_RS08655, TX72_RS00710